Selenocysteinyl-tRNA(Sec) biosynthesis in Paenibacillus xylanilyticus

Class: Aminoacyl-tRNA biosynthesis. Proteins placed by automatic annotation (unreviewed entries).

Sub-pathway: L-seryl-tRNA(Sec) from L-serine and tRNA(Sec)
Step 1 of 1: serine--tRNA ligase (EC 6.1.1.11). Genes: serS (HP552_02760, A0A7Y6BUF7)
  tRNA(Sec) + L-serine + ATP = L-seryl-tRNA(Sec) + AMP + diphosphate + H(+) [RHEA:42580]
  tRNA(Ser) + L-serine + ATP = L-seryl-tRNA(Ser) + AMP + diphosphate + H(+) [RHEA:12292]
